L-ascorbate biosynthesis via UDP-alpha-D-glucuronate pathway in Centropus bengalensis

Class: Cofactor biosynthesis. Proteins placed by automatic annotation (unreviewed entries).

Sub-pathway: L-ascorbate from UDP-alpha-D-glucuronate
Step 4 of 4: L-gulonolactone oxidase (EC 1.1.3.8). Genes: Gulo (CENBEN_R11323, A0A852MDF4)
  L-gulono-1,4-lactone + O2 = L-ascorbate + H2O2 + H(+) [RHEA:32363]
